Organism: Marinisporobacter balticus. Proteins placed by automatic annotation (unreviewed entries).

Other members. Genes: EV214_12148 (A0A4R2KLD7)

Pathway: L-alanine degradation via dehydrogenase pathway (amino-acid degradation) in Marinisporobacter balticus.
